Polyketide sugar unit biosynthesis - Corynebacterium stationis
KEGG pathway csta00523
Organism: Corynebacterium stationis (Prokaryotes > Bacteria > Actinomycetota > Corynebacterium)
Projected from a reference pathway through KEGG orthologs, so not all of it need apply to this organism.
Class: Metabolism > Metabolism of terpenoids and polyketides

[dTDP-L-Rha biosynthesis, Glc-1P => dTDP-L-Rha (module M00793, complete in this genome)]
1. D-Glucose 1-phosphate => dTDP-glucose. dTTP + D-Glucose 1-phosphate <=> Diphosphate + dTDP-glucose (R02328, EC 2.7.7.24). Catalysed by glucose-1-phosphate thymidylyltransferase: CSTAT_01770.
2. dTDP-glucose => dTDP-4-oxo-6-deoxy-D-glucose. dTDP-glucose <=> dTDP-4-oxo-6-deoxy-D-glucose + H2O (R06513, EC 4.2.1.46). Catalysed by dTDP-glucose 4,6-dehydratase: CSTAT_01780.
3. dTDP-4-oxo-6-deoxy-D-glucose <=> dTDP-4-dehydro-beta-L-rhamnose (R06514, EC 5.1.3.13). Catalysed by dTDP-4-dehydrorhamnose 3,5-epimerase/reductase: CSTAT_01775.
4. dTDP-4-dehydro-beta-L-rhamnose => dTDP-L-rhamnose. dTDP-L-rhamnose + NADP+ <=> dTDP-4-dehydro-beta-L-rhamnose + NADPH + H+ (R02777, EC 1.1.1.133). Catalysed by dTDP-4-dehydrorhamnose 3,5-epimerase/reductase: CSTAT_01775.

[Modules complete in this genome]
- dTDP-L-Rha biosynthesis, Glc-1P => dTDP-L-Rha (M00793)
